TRNA-queuosine biosynthesis in Deinococcus peraridilitoris DSM 19664

Class: tRNA modification. Proteins placed by automatic annotation (unreviewed entries).

Member: preQ1 synthase (EC 1.7.1.13). Genes: queF (Deipe_2336, L0A2Z1)
  7-aminomethyl-7-carbaguanine + 2 NADP(+) = 7-cyano-7-carbaguanine + 2 NADPH + 3 H(+) [RHEA:13409]
Member: tRNA-guanosine(34) preQ1 transglycosylase (EC 2.4.2.29). Genes: tgt (Deipe_1117, K9ZZR3)
  7-aminomethyl-7-carbaguanine + guanosine(34) in tRNA = 7-aminomethyl-7-carbaguanosine(34) in tRNA + guanine [RHEA:24104]
Member: S-adenosylmethionine:tRNA ribosyltransferase-isomerase (EC 2.4.99.17). Genes: queA (Deipe_3323, L0A4F1)
  7-aminomethyl-7-carbaguanosine(34) in tRNA + S-adenosyl-L-methionine = epoxyqueuosine(34) in tRNA + adenine + L-methionine + 2 H(+) [RHEA:32155]
